Lipopolysaccharide biosynthesis in Oryzomonas japonica

Class: Bacterial outer membrane biogenesis. Proteins placed by automatic annotation (unreviewed entries).

Member: 3-deoxy-8-phosphooctulonate synthase (EC 2.5.1.55). Genes: kdsA (F6V25_11500, A0A7J4ZPQ4)
  D-arabinose 5-phosphate + phosphoenolpyruvate + H2O = 3-deoxy-alpha-D-manno-2-octulosonate-8-phosphate + phosphate [RHEA:14053]
